S-adenosyl-L-methionine biosynthesis in Leucocoprinus leucothites

Class: Amino-acid biosynthesis. Proteins placed by automatic annotation (unreviewed entries).

Sub-pathway: S-adenosyl-L-methionine from L-methionine
Step 1 of 1: methionine adenosyltransferase (EC 2.5.1.6). Genes: D9756_001300 (A0A8H5G595)
  L-methionine + ATP + H2O = S-adenosyl-L-methionine + phosphate + diphosphate [RHEA:21080]

Not placed at a step:
Other members. Genes: D9756_006617 (A0A8H5G231)
